Heme O biosynthesis in Francisella opportunistica

Class: Porphyrin-containing compound metabolism. Proteins placed by automatic annotation (unreviewed entries).

Sub-pathway: heme O from protoheme
Step 1 of 1: heme o synthase (EC 2.5.1.141). Genes: cyoE (CGC43_00900, A0A345JPK0)
  heme b + (2E,6E)-farnesyl diphosphate + H2O = Fe(II)-heme o + diphosphate [RHEA:28070]
